Alanine, aspartate and glutamate metabolism - Sulfurospirillum sp. 1612
KEGG pathway sulu00250
Organism: Sulfurospirillum sp. 1612 (Prokaryotes > Bacteria > Campylobacterota > Sulfurospirillum)
Derived from the reference map by orthology, which does not show that the pathway is active here.
Only part of this genome's gene assignments is listed here.
Class: Metabolism > Amino acid metabolism

## Reactions
4-Aminobutanoate <=> Succinate semialdehyde. 4-Aminobutanoate + 2-Oxoglutarate <=> Succinate semialdehyde + L-Glutamate (R01648, EC 2.6.1.19). Catalysed by 4-aminobutyrate aminotransferase / (S)-3-amino-2-methylpropionate transaminase / 5-aminovalerate transaminase: gabT (SFB89_06645).
L-Glutamate <=> Ammonia + 2-Oxoglutarate. L-Glutamate + NADP+ + H2O <=> 2-Oxoglutarate + Ammonia + NADPH + H+ (R00248, EC 1.4.1.13, 1.4.1.4). Catalysed by glutamate dehydrogenase (NADP+): gdhA (SFB89_11580); glutamate synthase (NADPH) large chain: gltB (SFB89_03640); glutamate synthase (NADPH) small chain: gltA (SFB89_00960).
L-Glutamine + 2-Oxoglutarate => L-Glutamate. 2 L-Glutamate + NADP+ <=> L-Glutamine + 2-Oxoglutarate + NADPH + H+ (R00114, EC 1.4.1.13). Catalysed by glutamate synthase (NADPH) large chain: gltB; glutamate synthase (NADPH) small chain: gltA.
L-Glutamate => L-Glutamine. ATP + L-Glutamate + Ammonia <=> ADP + Orthophosphate + L-Glutamine (R00253, EC 6.3.1.2). Catalysed by glutamine synthetase: glnA (SFB89_08715).
L-Glutamine => Ammonia + L-Glutamate. L-Glutamine + H2O <=> L-Glutamate + Ammonia (R00256, EC 3.5.1.2, 6.3.5.5). Catalysed by carbamoyl-phosphate synthase large subunit: carB (SFB89_01545); carbamoyl-phosphate synthase small subunit: carA (SFB89_10365); phosphoribosylformylglycinamidine synthase subunit PurQ / glutaminase: purQ (SFB89_04390).
L-Glutamine => Carbamoyl phosphate. 2 ATP + L-Glutamine + HCO3- + H2O <=> 2 ADP + Orthophosphate + L-Glutamate + Carbamoyl phosphate (R00575, EC 6.3.5.5). Catalysed by carbamoyl-phosphate synthase large subunit: carB; carbamoyl-phosphate synthase small subunit: carA.
L-Glutamine => D-Glucosamine 6-phosphate. L-Glutamine + D-Fructose 6-phosphate <=> L-Glutamate + D-Glucosamine 6-phosphate (R00768, EC 2.6.1.16). Catalysed by glutamine---fructose-6-phosphate transaminase (isomerizing): glmS (SFB89_09075).
L-Glutamine => 5-Phosphoribosylamine. 5-Phosphoribosylamine + Diphosphate + L-Glutamate <=> L-Glutamine + 5-Phospho-alpha-D-ribose 1-diphosphate + H2O (R01072, EC 2.4.2.14). Catalysed by amidophosphoribosyltransferase: purF (SFB89_01465).
L-Aspartate <=> Oxaloacetate. L-Aspartate + 2-Oxoglutarate <=> Oxaloacetate + L-Glutamate (R00355, EC 2.6.1.1). Catalysed by aspartate aminotransferase: SFB89_05945.
L-Aspartate => Fumarate. L-Aspartate <=> Fumarate + Ammonia (R00490, EC 4.3.1.1). Catalysed by aspartate ammonia-lyase: aspA (SFB89_00845).
N6-(1,2-Dicarboxyethyl)-AMP => Fumarate. N6-(1,2-Dicarboxyethyl)-AMP <=> Fumarate + AMP (R01083, EC 4.3.2.2). Catalysed by adenylosuccinate lyase: purB (SFB89_00245).
N-(L-Arginino)succinate => Fumarate. N-(L-Arginino)succinate <=> Fumarate + L-Arginine (R01086, EC 4.3.2.1). Catalysed by argininosuccinate lyase: argH (SFB89_07635).
